Organism: Paramuribaculum intestinale. Proteins placed by automatic annotation (unreviewed entries).

Sub-pathway: AMP from ADP
Step 1 of 1: adenylate kinase (EC 2.7.4.3). Genes: adk (C5O25_03175, A0A2V1IVN0)
  AMP + ATP = 2 ADP [RHEA:12973]

Sub-pathway: AMP from adenine
Step 1 of 1: adenine phosphoribosyltransferase (EC 2.4.2.7). Genes: apt (C5O25_03590, A0A2V1IYP8)
  AMP + diphosphate = 5-phospho-alpha-D-ribose 1-diphosphate + adenine [RHEA:16609]

Pathway: AMP biosynthesis via salvage pathway (purine metabolism) in Paramuribaculum intestinale.
